Organism: Paenibacillus agri. Proteins placed by automatic annotation (unreviewed entries).

Sub-pathway: (R)-pantoate from 3-methyl-2-oxobutanoate
Step 1 of 2: 3-methyl-2-oxobutanoate hydroxymethyltransferase (EC 2.1.2.11). Genes: panB (HPT30_23110, A0A850EPW4)
  (6R)-5,10-methylene-5,6,7,8-tetrahydrofolate + 3-methyl-2-oxobutanoate + H2O = 2-dehydropantoate + (6S)-5,6,7,8-tetrahydrofolate [RHEA:11824]
Step 2 of 2: 2-dehydropantoate 2-reductase (EC 1.1.1.169). Genes: HPT30_18785 (A0A850EPK3), HPT30_20410 (A0A850ETP5)
  (R)-pantoate + NADP(+) = 2-dehydropantoate + NADPH + H(+) [RHEA:16233]

Sub-pathway: beta-alanine from L-aspartate
Step 1 of 1: aspartate 1-decarboxylase (EC 4.1.1.11). Genes: panD (HPT30_23100, A0A850ERU8)
  L-aspartate + H(+) = beta-alanine + CO2 [RHEA:19497]

Sub-pathway: (R)-pantothenate from (R)-pantoate and beta-alanine
Step 1 of 1: pantoate--beta-alanine ligase (AMP-forming) (EC 6.3.2.1). Genes: panC (HPT30_23105, A0A850EUR8)
  (R)-pantoate + beta-alanine + ATP = (R)-pantothenate + AMP + diphosphate + H(+) [RHEA:10912]

Pathway: (R)-pantothenate biosynthesis (cofactor biosynthesis) in Paenibacillus agri.
